Tetrahydrofolate interconversion in Pengzhenrongella frigida

Class: One-carbon metabolism. Proteins placed by automatic annotation (unreviewed entries).

Member: glycine hydroxymethyltransferase (EC 2.1.2.1). Genes: glyA (EUA98_04580, A0A4Q5N294)
  (6R)-5,10-methylene-5,6,7,8-tetrahydrofolate + glycine + H2O = (6S)-5,6,7,8-tetrahydrofolate + L-serine [RHEA:15481]
Member: methylenetetrahydrofolate reductase (NADH) (EC 1.5.1.54); methylenetetrahydrofolate reductase [NAD(P)H] (EC 1.5.1.20). Genes: EUA98_06405 (A0A4Q5N1D2)
  (6S)-5-methyl-5,6,7,8-tetrahydrofolate + NAD(+) = (6R)-5,10-methylene-5,6,7,8-tetrahydrofolate + NADH + H(+) [RHEA:19821]
Member: methylenetetrahydrofolate dehydrogenase (NADP(+)) (EC 1.5.1.5); methenyltetrahydrofolate cyclohydrolase (EC 3.5.4.9). Genes: folD (EUA98_04585, A0A4Q5N751)
  (6R)-5,10-methylene-5,6,7,8-tetrahydrofolate + NADP(+) = (6R)-5,10-methenyltetrahydrofolate + NADPH [RHEA:22812]
  (6R)-5,10-methenyltetrahydrofolate + H2O = (6R)-10-formyltetrahydrofolate + H(+) [RHEA:23700]
